Clusters of the STRING functional association network
Organism: Brenneria goodwinii

P-type ATPase, subfamily IB, and Cupredoxin: CPR13681.1, CopA, ftsP, ZntA, CPR18053.1
Uncharacterized: CPR18044.1, CPR18046.1, CPR18047.1, CPR18049.1, CPR18051.1
Mixed, incl. Regulation of signaling, and Aminoacyl-tRNA editing domain: CPR13838.1, CPR13839.1, CPR13840.1, CPR13841.1, CPR13843.1, CPR13845.1
Mixed, incl. Cof family, and Peptidase C58, YopT-type domain: CPR13663.1, CPR15094.1, CPR15096.1, fieF, CPR15102.1, CPR15630.1, CPR16180.1
Mostly uncharacterized, incl. Ribonucleoside-diphosphate reductase activity, and Glutathione oxidoreductase activity: CPR13821.1, CPR13822.1, CPR13823.1, CPR14179.1, CPR14559.1, CPR14560.1, CPR14561.1, CPR14583.1, CPR15106.1, yqgF, CPR16800.1, CPR16806.1, sprT, CPR16812.1, CPR16814.1, CPR16815.1, CPR17679.1, CPR17680.1, nrdI, CPR17684.1, CPR17686.1, pdxJ, CPR18498.1, CPR18500.1, CPR18502.1, CPR19037.1, CPR19277.1, CPR19279.1, CPR19726.1, CPR19728.1, CPR19753.1, CPR19754.1, pdxH, pdxY, CPR19784.1, rnb, CPR20890.1, CPR20920.1, CPR21559.1, CPR21560.1, CPR21562.1
Mixed, incl. Ribonucleoside-diphosphate reductase complex, and Glutathione oxidoreductase activity: CPR13821.1, CPR13822.1, CPR13823.1, CPR14179.1, CPR14559.1, CPR14560.1, CPR14561.1, CPR14583.1, CPR15106.1, CPR17679.1, CPR17680.1, nrdI, CPR17684.1, CPR17686.1, CPR18498.1, CPR18500.1, CPR18502.1, CPR19037.1, CPR19277.1, CPR19279.1, CPR19726.1, CPR19728.1, CPR19784.1, rnb, CPR20890.1, CPR20920.1, CPR21559.1, CPR21560.1, CPR21562.1
Mixed, incl. Ribonucleoside-diphosphate reductase complex, and Glutaredoxin: CPR13821.1, CPR13822.1, CPR13823.1, CPR15106.1, CPR17679.1, CPR17680.1, nrdI, CPR17684.1, CPR17686.1, CPR19277.1, CPR19279.1, CPR19726.1, CPR19728.1, CPR19784.1, rnb, CPR20890.1, CPR20920.1, CPR21559.1, CPR21560.1, CPR21562.1
Ribonucleoside-diphosphate reductase complex, and Glutaredoxin: CPR13821.1, CPR13822.1, CPR13823.1, CPR17679.1, CPR17680.1, nrdI, CPR17684.1
Mixed, incl. Sigma-70, region 4, and Signal peptide processing: CPR17773.1, CPR17775.1, rseB, CPR17779.1, lepA, CPR17783.1
Mixed, incl. Glutaredoxin, and cyclic-di-GMP binding: CPR15106.1, CPR19726.1, CPR19728.1, CPR20890.1, CPR20920.1
Mixed, incl. Cellular response to metal ion, and Surface lipoprotein assembly modifier: CPR14179.1, CPR14559.1, CPR14560.1, CPR14561.1, CPR14583.1, CPR19037.1
Mixed, incl. Vitamin B6 metabolism, and RNA capping: yqgF, CPR16800.1, CPR16806.1, sprT, CPR16812.1, CPR16814.1, CPR16815.1, pdxJ, CPR19753.1, CPR19754.1, pdxH, pdxY
Mixed, incl. RNA capping, and Ribonucleoside-diphosphate reductase activity: yqgF, CPR16800.1, CPR16806.1, sprT, CPR16812.1, CPR16814.1, CPR16815.1
Vitamin B6 metabolism, and Glycine zipper 2TM domain: pdxJ, CPR19753.1, CPR19754.1, pdxH, pdxY
LacI-type HTH domain, and Transcription regulator HTH, GntR: CPR13900.1, CPR13956.1, CPR13988.1, CPR14117.1, LacI, CPR14152.1, CPR14163.1, CPR14180.1, CPR14218.1, CPR14346.1, CPR14384.1, CPR14437.1, CPR14502.1, CPR14503.1, CPR14680.1, CPR14756.1, CPR14937.1, CPR15055.1, CPR15075.1, CPR15390.1, CPR15568.1, CPR15622.1, CPR15648.1, CPR15761.1, CPR16131.1, CPR16192.1, CPR16684.1, CPR17012.1, CPR17017.1, CPR17018.1, def-2, pdhR, CPR17259.1, CPR17262.1, CPR17264.1, CPR17266.1, csrA, CPR17983.1, CPR18007.1, CPR18114.1, CPR18380.1, CPR18575.1, CPR18684.1, CPR19718.1, CPR19735.1, purR, CPR19800.1, CPR19804.1, CPR19844.1, CPR19938.1, ihfA, ihfB, CPR21242.1, CPR21253.1, CPR21609.1
LacI-type HTH domain, and Histone-like DNA-binding protein: CPR13900.1, LacI, CPR14346.1, CPR14437.1, CPR14680.1, CPR14937.1, CPR15055.1, CPR15075.1, CPR15390.1, CPR15622.1, CPR15761.1, CPR16192.1, CPR16684.1, csrA, CPR18007.1, CPR18114.1, CPR18380.1, CPR19735.1, purR, CPR19804.1, CPR19844.1, CPR19938.1, ihfA, ihfB, CPR21242.1
LacI-type HTH domain: LacI, CPR14437.1, CPR14680.1, CPR14937.1, CPR15055.1, CPR15075.1, CPR15390.1, CPR15761.1, CPR16192.1, CPR16684.1, CPR18007.1, CPR18114.1, CPR18380.1, CPR19804.1, CPR19844.1, CPR19938.1, CPR21242.1
LacI-type HTH domain: CPR14437.1, CPR14680.1, CPR14937.1, CPR15075.1, CPR15761.1, CPR16684.1, CPR18007.1, CPR18380.1, CPR19804.1, CPR19844.1, CPR19938.1, CPR21242.1
LacI-type HTH domain: CPR14680.1, CPR15075.1, CPR18007.1, CPR19804.1, CPR19844.1
Transcriptional regulator LacI/GalR-like, sensor domain: CPR14437.1, CPR14937.1, CPR16684.1, CPR18380.1, CPR21242.1
Histone-like DNA-binding protein, and Positive regulation of translation: CPR13900.1, CPR14346.1, csrA, ihfA, ihfB
Mixed, incl. Thioredoxin domain, and Stress response: CPR13726.1, fur, CPR13804.1, CPR13808.1, lon, clpX, clpP, CPR13937.1, grpE, CPR14352.1, CPR14353.1, ftsH, groEL, groES, fxsA, dipZ, CPR14582.1, hslV, hslU, katG, ibpA, ibpB, CPR15810.1, trxA, CPR16768.1, CPR16770.1, nnrD, CPR16776.1, miaA, hfq, hflX, CPR16786.1, CPR16788.1, dnaK, dnaJ, msrA, CPR17493.1, clpB, clpP-2, dps, CPR19392.1, tpx, CPR20068.1, CPR20329.1, CPR20876.1, aat, ClpA, clpS, CPR21312.1, CPR21371.1
Mixed, incl. Stress response, and Protein catabolic process: CPR13804.1, lon, clpX, clpP, grpE, CPR14352.1, CPR14353.1, ftsH, groEL, groES, fxsA, CPR14582.1, hslV, hslU, ibpA, ibpB, nnrD, CPR16776.1, miaA, hfq, hflX, CPR16786.1, CPR16788.1, dnaK, dnaJ, clpB, clpP-2, CPR19392.1, CPR20068.1, aat, ClpA, clpS, CPR21312.1
GntR, C-terminal, and UbiC transcription regulator-associated: CPR13956.1, CPR13988.1, CPR14117.1, CPR14152.1, CPR14163.1, CPR14180.1, CPR14218.1, CPR14384.1, CPR14502.1, CPR14503.1, CPR14756.1, CPR15568.1, CPR15648.1, CPR16131.1, pdhR, CPR17259.1, CPR17262.1, CPR17264.1, CPR17266.1, CPR17983.1, CPR18575.1, CPR18684.1, CPR19718.1, CPR19800.1, CPR21253.1, CPR21609.1
GntR, C-terminal, and UbiC transcription regulator-associated: CPR13956.1, CPR13988.1, CPR14117.1, CPR14152.1, CPR14163.1, CPR14180.1, CPR14218.1, CPR14384.1, CPR14756.1, CPR15568.1, CPR15648.1, CPR16131.1, pdhR, CPR17983.1, CPR18575.1, CPR18684.1, CPR19718.1, CPR19800.1, CPR21253.1, CPR21609.1
GntR, C-terminal: CPR13988.1, CPR14117.1, CPR14152.1, CPR14163.1, CPR14384.1, CPR15648.1, CPR16131.1, pdhR, CPR18575.1, CPR18684.1, CPR21253.1, CPR21609.1
GntR, C-terminal: CPR13988.1, CPR14152.1, CPR14384.1, CPR15648.1, CPR18575.1, CPR18684.1, CPR21253.1
Mixed, incl. Stress response, and Protein catabolic process: CPR13804.1, lon, clpX, clpP, grpE, CPR14352.1, CPR14353.1, groEL, groES, fxsA, CPR14582.1, hslV, hslU, ibpA, ibpB, dnaK, dnaJ, clpB, clpP-2, CPR19392.1, CPR20068.1, aat, ClpA, clpS
UbiC transcription regulator-associated: CPR14180.1, CPR14756.1, CPR15568.1, CPR17983.1, CPR19718.1
Mixed, incl. ATP-dependent protein folding chaperone, and ATP-dependent peptidase activity: CPR13804.1, lon, clpX, clpP, grpE, CPR14352.1, CPR14353.1, groEL, groES, CPR14582.1, hslV, hslU, dnaK, dnaJ, clpB, clpP-2, CPR19392.1, CPR20068.1
Mixed, incl. NAD catabolic process, and Bacterial (prokaryotic) histone like domain: zapE, CPR14975.1, CPR14977.1, nfi, nudC, CPR20384.1
Mixed, incl. ABC transporter, permease, and Pentose transmembrane transport: CPR13979.1, CPR13980.1, CPR13981.1, CPR13982.1, CPR15284.1, CPR15288.1, CPR15289.1, CPR15290.1, CPR15292.1, CPR15293.1, CPR15295.1, CPR15297.1, CPR15392.1, RbsC, rbsA, rbsD, CPR18458.1, CPR18460.1, CPR18462.1, CPR18463.1, CPR18466.1, CPR18468.1, AraH, araG, CPR20186.1, CPR20966.1, CPR20968.1
Mixed, incl. ABC transporter, permease, and Pentose transmembrane transport: CPR13979.1, CPR13980.1, CPR13981.1, CPR13982.1, CPR15392.1, RbsC, rbsA, rbsD, CPR18458.1, CPR18460.1, CPR18462.1, CPR18463.1, CPR18466.1, CPR18468.1, AraH, araG, CPR20186.1, CPR20966.1, CPR20968.1
Mixed, incl. ATP-dependent protein folding chaperone, and HslUV protease complex: CPR13804.1, grpE, groEL, groES, CPR14582.1, hslV, hslU, dnaK, dnaJ, clpB, clpP-2, CPR19392.1
Pentose transmembrane transport, and ABC transporter, permease: CPR13979.1, CPR13980.1, CPR13981.1, CPR13982.1, CPR15392.1, RbsC, rbsA, rbsD, AraH, araG, CPR20186.1, CPR20966.1, CPR20968.1
Periplasmic binding protein, and ABC transporter, permease: CPR13979.1, CPR13980.1, CPR13981.1, CPR13982.1, CPR15392.1, RbsC, rbsA, rbsD
Mixed, incl. D-ribose transmembrane transport, and Polyol transmembrane transport: CPR18458.1, CPR18460.1, CPR18462.1, CPR18463.1, CPR18466.1, CPR18468.1
ATP-dependent protein folding chaperone, and Chaperone DnaJ, C-terminal: grpE, groEL, groES, dnaK, dnaJ
ABC transporter, and ABC transporter, permease: CPR15288.1, CPR15289.1, CPR15290.1, CPR15292.1, CPR15293.1
Glutathione metabolism, and Bacterial transcriptional regulator: nei, pcp, pxpA, CPR13708.1, CPR13709.1, CPR13710.1, CPR13711.1, CPR13712.1, CPR13713.1, CPR13850.1, CPR13853.1, CPR13854.1, CPR14138.1, CPR14146.1, pxpA-2, CPR14381.1, CPR14382.1, pepA, CPR15186.1, CPR15298.1, CPR15308.1, CPR15713.1, CPR15715.1, CPR16069.1, gshB, CPR17306.1, CPR17578.1, gshA, pepB, CPR18651.1, CPR18677.1, CPR19183.1, CPR19223.1, CPR19225.1, CPR19226.1, pxpA-3, btuE, CPR19559.1, CPR19765.1, CPR19951.1, CPR20463.1, CPR20464.1, CPR20474.1, PepN, CPR20834.1, CPR20944.1, CPR21286.1
